Organism: Nocardioides currus. Proteins placed by automatic annotation (unreviewed entries).

Sub-pathway: phenylpyruvate from prephenate
Step 1 of 1: prephenate dehydratase (EC 4.2.1.51). Genes: C7S10_04610 (A0A2R7Z2V3)
  prephenate + H(+) = 3-phenylpyruvate + CO2 + H2O [RHEA:21648]

Pathway: L-phenylalanine biosynthesis (amino-acid biosynthesis) in Nocardioides currus.
